Organism: Symmachiella macrocystis. Proteins placed by automatic annotation (unreviewed entries).

Sub-pathway: GDP-L-fucose from GDP-alpha-D-mannose
Step 2 of 2: GDP-L-fucose synthase (EC 1.1.1.271). Genes: fcl (CA54_06520, A0A5C6BIL1)
  GDP-beta-L-fucose + NADP(+) = GDP-4-dehydro-alpha-D-rhamnose + NADPH + H(+) [RHEA:18885]

Pathway: GDP-L-fucose biosynthesis via de novo pathway (nucleotide-sugar biosynthesis) in Symmachiella macrocystis.
